One subsystem of AGORA2 Alistipes indistinctus YIT 12060, a genome-scale metabolic model of Alistipes indistinctus YIT 12060, version 2.01: 12 reactions and 14 genes.

- 5-amino-1-(5-phospho-D-ribosyl)imidazole + H2O -> 4-Amino-5-hydroxymethyl-2-methylpyrimidine + glycolaldehyde + 0.5 O2 + phosphate in the cytosol. 4-amino-5-hydroxymethyl-2-methylpyrimidine synthetase, encoded by g.27472.CDS.654.
- 4-Amino-5-hydroxymethyl-2-methylpyrimidine + ATP -> 4-Amino-2-methyl-5-phosphomethylpyrimidine + ADP + H+ in the cytosol. hydroxymethylpyrimidine kinase (ATP) (EC 2.7.1.49), encoded by 742725.3.peg.1963.
- 4-Amino-2-methyl-5-phosphomethylpyrimidine + ATP -> 2-Methyl-4-amino-5-hydroxymethylpyrimidine diphosphate + ADP in the cytosol. phosphomethylpyrimidine kinase (EC 2.7.4.7), encoded by 742725.3.1963_18.peg.
- 2-Methyl-4-amino-5-hydroxymethylpyrimidine diphosphate + 4-Methyl-5-(2-phosphoethyl)-thiazole + H+ -> Diphosphate + Thiamin monophosphate in the cytosol. thiamine-phosphate diphosphorylase (EC 2.5.1.3), encoded by 742725.3.peg.136.
- ATP + Thiamin monophosphate -> ADP + Thiamine diphosphate in the cytosol. thiamine-phosphate kinase (EC 2.7.4.16), encoded by g.27472.CDS.244 or g.27472.CDS.2196.
- 2-Methyl-4-amino-5-hydroxymethylpyrimidine diphosphate + 4-Methyl-5-[2-(phosphonooxy)ethyl]-1,3-thiazole-2-carboxylate + 2 H+ <-> CO2 + Diphosphate + Thiamin monophosphate in the cytosol. Thiamine-phosphate diphosphorylase, encoded by 742725.3.136_5.peg.
- 5-amino-1-(5-phospho-D-ribosyl)imidazole + H2O + NAD+ -> 4-Amino-2-methyl-5-phosphomethylpyrimidine + 2 Formate + 3 H+ + NADH in the cytosol. 4-amino-2-methyl-5-phosphomethylpyrimidine synthetase, encoded by 742725.3.peg.803.
- 5-amino-1-(5-phospho-D-ribosyl)imidazole + S-Adenosyl-L-methionine -> 4-Amino-2-methyl-5-phosphomethylpyrimidine + carbon monoxide + 5-Deoxyadenosine + Formate + 2 H+ + L-methionine in the cytosol. 4-amino-2-methyl-5-phosphomethylpyrimidine synthetase, encoded by 742725.3.803_16.peg.
- 1-deoxy-D-xylulose 5-phosphate + Iminoglycine + Thiocarboxy-[ThiS protein] <-> 2-[(2R,5Z)-2-Carboxy-4-methylthiazol-5(2H)-ylidene]ethyl phosphate + 2 H2O + H+ + [ThiS protein] in the cytosol. Thiazole synthase, encoded by 742725.3.135.peg.
- ATP + L-cysteine + 1-deoxy-D-xylulose 5-phosphate + L-tyrosine -> 4-Hydroxy-benzyl alcohol + 4-Methyl-5-(2-phosphoethyl)-thiazole + L-alanine + AMP + CO2 + H2O + H+ + Diphosphate in the cytosol. thiazole phosphate synthesis, encoded by 742725.3.peg.135.
- ATP + Thiamin -> ADP + H+ + Thiamin monophosphate in the cytosol. thiamine kinase (EC 2.7.1.89), no gene assigned.
- H2O + Thiamin -> 4-Amino-5-hydroxymethyl-2-methylpyrimidine + 4-Methyl-5-(2-hydroxyethyl)-thiazole + H+ in the cytosol. thiaminase (EC 3.5.99.2), encoded by g.27472.CDS.987 or g.27472.CDS.1899 or g.27472.CDS.1466.

Subsystem: Thiamine metabolism